Cellular respiration > oxidative phosphorylation > cytochrome c oxidase complex > core components > component COX5b
Avicennia marina, MapMan bin assignment (PLAZA 5.0)

Identifier: 2.4.5.1.4
Parent bin: Cellular respiration > oxidative phosphorylation > cytochrome c oxidase complex > core components

Genes assigned to this bin (4):
- MSTRG.22722
- MSTRG.9438
- MSTRG.8966
- MSTRG.4721
